Gluconeogenesis in Renibacterium salmoninarum ATCC 33209

Genome GCF_000018885.1 (Actinomycetota); 2 of 6 orthologous groups present.

- PckG, Phosphoenolpyruvate carboxykinase, GTP-dependent (COG1274; EC 4.1.1.32): RSAL33209_RS00135 (WP_012243495.1, 607 aa)
  oxaloacetate + GTP = phosphoenolpyruvate + GDP + CO2
- SuhB, Archaeal fructose-1,6-bisphosphatase (COG0483; EC 3.1.3.11): RSAL33209_RS01455 (WP_012243811.1, 270 aa), RSAL33209_RS05965 (WP_012244798.1, 270 aa), RSAL33209_RS12940 (WP_012246310.1, 283 aa)
  beta-D-fructose 1,6-bisphosphate + H2O = beta-D-fructose 6-phosphate + phosphate
Not found in this genome: PpsA (COG0574), PckA (COG1866), Fbp (COG0158), FbpC (COG3855)
